# Cell cycle organisation > organelle division > mitochondrion and peroxisome division > peroxisomal fission factor (PEX11)

Organism: Triticum aestivum
Source: MapMan bin assignment (PLAZA 5.0)

Genes assigned to this bin (12):
- LOC123105999 (peroxisomal membrane protein 11-1)
- LOC123151047 (peroxisomal membrane protein 11-5)
- LOC123088310 (peroxisomal membrane protein 11-5)
- LOC123093824 (peroxisomal membrane protein 11-1)
- LOC123092386 (peroxisomal membrane protein 11-3-like)
- LOC123097705 (peroxisomal membrane protein 11-3)
- LOC123085642 (peroxisomal membrane protein 11-3)
- LOC123099052 (peroxisomal membrane protein 11-1)
- LOC123168369 (peroxisomal membrane protein 11-5)
- LOC123053889 (peroxisomal membrane protein 11-4)
- LOC123189776 (peroxisomal membrane protein 11-4)
- LOC123046015 (peroxisomal membrane protein 11-4)

Identifier: 13.6.2.5
Parent bin: Cell cycle organisation > organelle division > mitochondrion and peroxisome division
